L-histidine degradation into L-glutamate in Mesorhizobium alhagi CCNWXJ12-2

Class: Amino-acid degradation. Proteins placed by automatic annotation (unreviewed entries).

Sub-pathway: N-formimidoyl-L-glutamate from L-histidine
Step 1 of 3: histidine ammonia-lyase (EC 4.3.1.3). Genes: hutH (MAXJ12_15304, H0HSC2)
  L-histidine = trans-urocanate + NH4(+) [RHEA:21232]
Step 2 of 3: urocanate hydratase (EC 4.2.1.49). Genes: hutU (MAXJ12_15294, H0HSC0)
  4-imidazolone-5-propanoate = trans-urocanate + H2O [RHEA:13101]
Step 3 of 3: imidazolonepropionase (EC 3.5.2.7). Genes: hutI (MAXJ12_15309, H0HSC3)
  4-imidazolone-5-propanoate + H2O = N-formimidoyl-L-glutamate [RHEA:23660]
